Pathway: Monobactam biosynthesis - Bacillus bombysepticus
KEGG pathway bby00261
Organism: Bacillus bombysepticus (Prokaryotes > Bacteria > Bacilli > Bacillus)
The steps and any description are KEGG's general ones. This genome's genes are matched to them by orthology.
Class: Metabolism > Biosynthesis of other secondary metabolites

Monobactams are beta-lactam antibiotics containing a monocyclic beta-lactam nucleus, which is structurally different from penicillin and cephalosporin core structures with another fused ring. This diagram shows biosynthesis of nocardicin A, a naturally occurring monobactam, via the pentapeptide formed by condensation of L-4-hydroxyphenylglycine (L-pHPG), L-arginine and L-serine. Other naturally occurring monobactams are also shown but the biosynthetic pathway is not yet fully characterized. Sulfazecin and other 3-aminomonobactamic acid derivatives are derived from serine or threonine, and tabtoxinine-beta-lactam is a phytotoxin. Aztreonam, a synthetic monobactam originally isolated as SQ 26,180 from Chromobacterium violaceum, is the first clinically used monobactam.

Reactions:
* L-4-Hydroxyphenylglycine + L-Arginine + L-Serine => Nocardicin G. 5 ATP + 3 L-4-Hydroxyphenylglycine + L-Arginine + L-Serine + H2O <=> 5 AMP + 5 Diphosphate + Nocardicin G + L-4-Hydroxyphenylglycyl-L-arginine (R10880). Catalysed by MbtH protein: CY96_10660.
* L-Aspartate => 4-Phospho-L-aspartate. ATP + L-Aspartate <=> ADP + 4-Phospho-L-aspartate (R00480, EC 2.7.2.4). Catalysed by aspartate kinase: CY96_08230, CY96_18075.
* Sulfate => Adenylyl sulfate. ATP + Sulfate <=> Diphosphate + Adenylyl sulfate (R00529, EC 2.7.7.4). Catalysed by sulfate adenylyltransferase: sat (CY96_06280).
* Pyruvate + L-Aspartate 4-semialdehyde => (2S,4S)-4-Hydroxy-2,3,4,5-tetrahydrodipicolinate. L-Aspartate 4-semialdehyde + Pyruvate <=> (2S,4S)-4-Hydroxy-2,3,4,5-tetrahydrodipicolinate + H2O (R10147, EC 4.3.3.7). Catalysed by 4-hydroxy-tetrahydrodipicolinate synthase: CY96_18070, CY96_12930.
* (2S,4S)-4-Hydroxy-2,3,4,5-tetrahydrodipicolinate => 2,3,4,5-Tetrahydrodipicolinate. 2,3,4,5-Tetrahydrodipicolinate + NAD+ + H2O <=> (2S,4S)-4-Hydroxy-2,3,4,5-tetrahydrodipicolinate + NADH + H+ (R04198, EC 1.17.1.8). Catalysed by 4-hydroxy-tetrahydrodipicolinate reductase: CY96_06830.
* (2S,4S)-4-Hydroxy-2,3,4,5-tetrahydrodipicolinate => 2,3,4,5-Tetrahydrodipicolinate. 2,3,4,5-Tetrahydrodipicolinate + NADP+ + H2O <=> (2S,4S)-4-Hydroxy-2,3,4,5-tetrahydrodipicolinate + NADPH + H+ (R04199, EC 1.17.1.8). Catalysed by 4-hydroxy-tetrahydrodipicolinate reductase: CY96_06830.

Other genes on the map:
* CY96_10895: aspartate-semialdehyde dehydrogenase [K00133; EC 1.2.1.11]
* CY96_18080: aspartate-semialdehyde dehydrogenase [K00133; EC 1.2.1.11]
